Organism: Tuber magnatum. Proteins placed by automatic annotation (unreviewed entries).

Member: phosphatidylethanolamine N-methyltransferase (EC 2.1.1.17). Genes: C7212DRAFT_286485 (A0A317SDJ8)
  a 1,2-diacyl-sn-glycero-3-phosphoethanolamine + S-adenosyl-L-methionine = a 1,2-diacyl-sn-glycero-3-phospho-N-methylethanolamine + S-adenosyl-L-homocysteine + H(+) [RHEA:11164]
Member: phosphatidyl-N-methylethanolamine N-methyltransferase (EC 2.1.1.71). Genes: C7212DRAFT_318241 (A0A317STD1)
  a 1,2-diacyl-sn-glycero-3-phospho-N,N-dimethylethanolamine + S-adenosyl-L-methionine = a 1,2-diacyl-sn-glycero-3-phosphocholine + S-adenosyl-L-homocysteine + H(+) [RHEA:32739]
  a 1,2-diacyl-sn-glycero-3-phospho-N-methylethanolamine + S-adenosyl-L-methionine = a 1,2-diacyl-sn-glycero-3-phospho-N,N-dimethylethanolamine + S-adenosyl-L-homocysteine + H(+) [RHEA:32735]

Pathway: phosphatidylcholine biosynthesis (phospholipid metabolism) in Tuber magnatum.
